PpGpp biosynthesis in Blautia luti

Class: Purine metabolism. Proteins placed by automatic annotation (unreviewed entries).

Sub-pathway: ppGpp from GTP
Step 1 of 2: GTP diphosphokinase (EC 2.7.6.5). Genes: relA_1 (RSSSTS7063_01497, A0A564W7M9)
  GTP + ATP = guanosine 3'-diphosphate 5'-triphosphate + AMP [RHEA:22088]

Not placed at a step:
Other members. Genes: ywaC_2 (RSSSTS7063_02242, A0A564VF67), yjbM (RSSSTS7063_02653, A0A564VPT4), rsh (RSSSTS7063_02787, A0A564VR39), ywaC_3 (RSSSTS7063_02805, A0A564VRV4), ywaC_1 (RSSSTS7063_01751, A0A564W8D6)
